Lipoprotein biosynthesis (N-acyl transfer) in Alkalimonas amylolytica

Class: Protein modification. Proteins placed by automatic annotation (unreviewed entries).

Member: apolipoprotein N-acyltransferase (EC 2.3.1.269). Genes: lnt (SAMN04488051_104256, A0A1H4CNP7)
  N-terminal S-1,2-diacyl-sn-glyceryl-L-cysteinyl-[lipoprotein] + a glycerophospholipid = N-acyl-S-1,2-diacyl-sn-glyceryl-L-cysteinyl-[lipoprotein] + a 2-acyl-sn-glycero-3-phospholipid + H(+) [RHEA:48228]
